congenital myasthenic syndrome 1A
Mus musculus, Rat Genome Database disease ontology annotations

A congenital myasthenic syndrome characterized by predominantly autosomal dominant inheritance of defects in postsynaptic neuromuscular junctions and early-onset progressive muscle weakness that has material basis in mutation in the CHRNA1 gene on chromosome 2q.

Identifier: DOID:0110663
Synonyms: CMS1A; congenital myasthenic syndrome 1A, slow-channel; congenital myasthenic syndrome, postsynaptic slow-channel
Parent terms: is a autosomal dominant disease; is a congenital myasthenic syndrome
Evidence codes: ISO sequence orthology

Genes annotated directly (2):
- Cast (calpastatin): ISO PMID:17853947
- Chrna1 (cholinergic receptor nicotinic alpha 1 subunit): ISO from OMIM; ISO from ClinVar PMID:14719537
